16bestgem Pythium ultimum: purine nucleobases degradation II (anaerobic)
Organism: Globisporangium ultimum
12 reactions and 25 genes.

- ATP + acetate <-> ADP + acetyl phosphate in the cytosol. ATP:acetate phosphotransferase, encoded by PYU1_T003737.
- phosphate + acetyl-CoA <-> acetyl phosphate + coenzyme A in the cytosol. Acetyl-CoA:orthophosphate acetyltransferase, encoded by (PYU1_T001713) or (PYU1_T000467).
- L-serine + a tetrahydrofolate <-> glycine + a 5,10-methylenetetrahydrofolate + H2O in the cytosol. 5,10-Methylenetetrahydrofolate:glycine hydroxymethyltransferase, encoded by (PYU1_T013082) or (PYU1_T000527).
- a 5,10-methylenetetrahydrofolate + NADP+ <-> a 5,10-methenyltetrahydrofolate + NADPH in the cytosol. 5,10-methylenetetrahydrofolate:NADP+ oxidoreductase, encoded by (PYU1_T007055) or (PYU1_T004121) or (PYU1_T007818) or (PYU1_T002875) or (PYU1_T007478 and PYU1_T007518).
- a 5,10-methenyltetrahydrofolate + H2O <-> an N10-formyltetrahydrofolate + H+ in the cytosol. 5,10-Methenyltetrahydrofolate 5-hydrolase(decyclizing), encoded by (PYU1_T007055) or (PYU1_T004121) or (PYU1_T013766) or (PYU1_T007818) or (PYU1_T007478 and PYU1_T007518).
- H+ + H2O + guanine -> ammonium + xanthine in the cytosol. Guanine aminohydrolase, encoded by (PYU1_T013322) or (PYU1_T011911) or (PYU1_T011446 and PYU1_T011444) or (PYU1_T004074) or (PYU1_T011446 and PYU1_T013322 and PYU1_T011444) or (PYU1_T004072) or (PYU1_T000242).
- xanthine + NAD+ + H2O <-> urate + NADH + H+ in the cytosol. xanthine:NAD+ oxidoreductase, encoded by (PYU1_T011046) or (PYU1_T004727) or (PYU1_T007103 and PYU1_T007104) or (PYU1_T013608).
- 2-aminoprop-2-enoate -> 2-iminopropanoate in the cytosol. RXN-15124, no gene assigned.
- 2-iminopropanoate + H2O -> pyruvate + ammonium in the cytosol. RXN-15127, encoded by PYU1_T002052.
- hypoxanthine + NAD+ + H2O <-> NADH + H+ + 6,8-dihydroxypurine in the cytosol. RXN-8751, encoded by (PYU1_T004727) or (PYU1_T013608) or (PYU1_T011046).
- 6,8-dihydroxypurine + H2O + NAD+ -> urate + NADH + H+ in the cytosol. RXN-8752, encoded by (PYU1_T004727) or (PYU1_T013608) or (PYU1_T011046).
- purine + H2O + NAD+ -> 8-hydroxypurine + NADH + H+ in the cytosol. RXN-8753, encoded by (PYU1_T004727) or (PYU1_T013608) or (PYU1_T011046).